Organism: Haloferax massiliensis. Proteins placed by automatic annotation (unreviewed entries).

Sub-pathway: dUMP from dCTP (dUTP route)
Step 1 of 2: dCTP deaminase (EC 3.5.4.13). Genes: dcd_2 (BN996_02341, A0A0D6JSL1)
  dCTP + H2O + H(+) = dUTP + NH4(+) [RHEA:22680]

Pathway: dUMP biosynthesis (pyrimidine metabolism) in Haloferax massiliensis.
